Organism: Mus musculus (translated from human by orthology)
Modification: phosphorylation
Evidence: text mining, prediction, high-throughput screens or automatic expansion of pathway diagrams; not curated as such by hand; the effect may be indirect

Proteins and sites reported downstream:
1. Tp53: Ser18 [REACH; PMID 26471002]
2. Trp53: Ser18 [REACH; PMID 26471002]

Upstream protein: Setdb1